FAD biosynthesis in Shewanella loihica PV-4

Class: Cofactor biosynthesis. Proteins placed by automatic annotation (unreviewed entries).

Sub-pathway: FAD from FMN
Step 1 of 1: FAD synthase (EC 2.7.7.2); riboflavin kinase (EC 2.7.1.26). Genes: Shew_1098 (A3QBX1)
  FMN + ATP + H(+) = FAD + diphosphate [RHEA:17237]
  riboflavin + ATP = FMN + ADP + H(+) [RHEA:14357]
